Phytohormone action > auxin > perception and signal transduction > signal mediator (ARF7/ARF19)
Quercus lobata, MapMan bin assignment (PLAZA 5.0)

Identifier: 11.2.2.4
Parent bin: Phytohormone action > auxin > perception and signal transduction

Genes assigned to this bin (3):
- LOC115967281 (auxin response factor 19-like)
- LOC115967499 (auxin response factor 19-like)
- LOC115967519 (auxin response factor 19-like)
